RNA biosynthesis > RNA polymerase II-dependent transcription > transcription elongation > SPT4-SPT5 transcription elongation complex > component SPT5
Chlamydomonas reinhardtii, MapMan bin assignment (PLAZA 5.0)

Identifier: 15.3.5.3.2
Parent bin: RNA biosynthesis > RNA polymerase II-dependent transcription > transcription elongation > SPT4-SPT5 transcription elongation complex

Genes assigned to this bin (1):
- CHLRE_01g031050v5 (uncharacterized protein)
